Hopanoid biosynthesis in Streptomyces nanshensis

Class: Secondary metabolite biosynthesis. Proteins placed by automatic annotation (unreviewed entries).

Other members. Genes: AN218_20610 (A0A1E7L0Q4), AN221_18485 (A0A1E7LSP7)
